KBase model GCF_000011185.1: Propanoate metabolism
Organism: Thermoplasma volcanium GSS1
7 reactions and 8 genes.
The model file names no subsystems; reactions are grouped by the subsystem or pathway that their identifiers have in BiGG, VMH, KEGG or MetaCyc, so a group may be only a fragment of its pathway.

1. propanoyl-CoA:oxaloacetate C-propanoyltransferase (thioester-hydrolysing, 1-carboxyethyl-forming), EC 2.3.3.5, 4.1.3.31
   CoA + H+ + 2-Methylcitrate <=> H2O + Oxaloacetate + Propionyl-CoA  (cytosol)
   Genes: gltA

2. Propanoate:CoA ligase (ADP-forming), EC 6.2.1.13
   ATP + CoA + Propionate <=> ADP + Phosphate + Propionyl-CoA  (cytosol)
   Genes: TVG_RS00645 and acs and TVG_RS06775 and TVG_RS06785

3. (2S,3R)-3-hydroxybutane-1,2,3-tricarboxylate pyruvate-lyase (succinate-forming), EC 4.1.3.30
   Methylisocitrate <=> Pyruvate + Succinate  (cytosol)
   Genes: prpB

4. ATP:propanoate adenylyltransferase, EC 6.2.1.1, 6.2.1.17
   PPi + Propionyladenylate => ATP + Propionate  (cytosol)
   Genes: TVG_RS00645 and TVG_RS06785 and TVG_RS06775

5. Propionyladenylate:CoA propionyltransferase, EC 6.2.1.1, 6.2.1.17
   CoA + Propionyladenylate => AMP + H+ + Propionyl-CoA  (cytosol)
   Genes: TVG_RS00645 and TVG_RS06775 and TVG_RS06785

6. 2-Hydroxybutane-1,2,3-tricarboxylate hydro-lyase, EC 4.2.1.79
   2-Methylcitrate <=> H2O + cis-2-Methylaconitate  (cytosol)
   Genes: TVG_RS01920

7. (2S,3R)-3-Hydroxybutane-1,2,3-tricarboxylate hydro-lyase, EC 4.2.1.99
   Methylisocitrate <=> H2O + cis-2-Methylaconitate  (cytosol)
   Genes: acnA